A KEGG organism pathway
Organism: Methanosarcina lacustris (Prokaryotes > Archaea > Methanobacteriota > Methanosarcina)
Genes are placed on KEGG's reference pathway by orthology. The organism may not use every step.

## Reaction sequence 1 (genes listed for only part of it)
(1) Acetyl-CoA <=> Acetoacetyl-CoA. 2 Acetyl-CoA <=> CoA + Acetoacetyl-CoA (R00238, EC 2.3.1.9). Catalysed by acetyl-CoA C-acetyltransferase: MSLAZ_0519.
(2) Acetoacetyl-CoA + Acetyl-CoA => (S)-3-Hydroxy-3-methylglutaryl-CoA. (S)-3-Hydroxy-3-methylglutaryl-CoA + CoA <=> Acetyl-CoA + H2O + Acetoacetyl-CoA (R01978, EC 2.3.3.10). Catalysed by hydroxymethylglutaryl-CoA synthase: MSLAZ_0520.
(3) (S)-3-Hydroxy-3-methylglutaryl-CoA => (R)-Mevalonate. (R)-Mevalonate + CoA + 2 NADP+ <=> (S)-3-Hydroxy-3-methylglutaryl-CoA + 2 NADPH + 2 H+ (R02082, EC 1.1.1.34). Catalysed by hydroxymethylglutaryl-CoA reductase (NADPH): MSLAZ_2113.
(4) (R)-Mevalonate => (R)-5-Phosphomevalonate. ATP + (R)-Mevalonate <=> ADP + (R)-5-Phosphomevalonate (R02245, EC 2.7.1.36). Catalysed by mevalonate kinase: MSLAZ_0336.
(5) (R)-5-Phosphomevalonate => trans-Anhydromevalonate 5-phosphate. (R)-5-Phosphomevalonate <=> trans-Anhydromevalonate 5-phosphate + H2O (R12894, EC 4.2.1.182). Catalysed by phosphomecalonate degydratase small subunit: MSLAZ_0093; phosphomecalonate degydratase large subunit: MSLAZ_0092.
(6) trans-Anhydromevalonate 5-phosphate => Isopentenyl phosphate. trans-Anhydromevalonate 5-phosphate <=> Isopentenyl phosphate + CO2 (R12895, EC 4.1.1.126). Catalysed by flavin prenyltransferase: MSLAZ_0400; anhydromevalonate phosphate decarboxylase: MSLAZ_0091.
(7) From the product of step 3: (R)-Mevalonate => (R)-Mevalonate 3-phosphate. Reaction R10779. No gene is listed for this step.
(8) (R)-Mevalonate 3-phosphate => (R)-Mevalonate 3,5-bisphosphate. Reaction R10780. No gene is listed for this step.
(9) (R)-Mevalonate 3,5-bisphosphate => Isopentenyl phosphate. Reaction R10781. No gene is listed for this step.
(10) Isopentenyl phosphate => Isopentenyl diphosphate. ATP + Isopentenyl phosphate <=> ADP + Isopentenyl diphosphate (R10093, EC 2.7.4.26). Catalysed by isopentenyl phosphate kinase: MSLAZ_0337.
(11) Isopentenyl diphosphate <=> Dimethylallyl diphosphate (R01123, EC 5.3.3.2). Catalysed by isopentenyl-diphosphate Delta-isomerase: MSLAZ_0338.

## Reaction sequence 2
(1) Dimethylallyl diphosphate + Isopentenyl diphosphate => Geranyl diphosphate. Dimethylallyl diphosphate + Isopentenyl diphosphate <=> Diphosphate + Geranyl diphosphate (R01658, EC 2.5.1.1). Catalysed by geranylgeranyl diphosphate synthase, type I: MSLAZ_0340.
(2) Geranyl diphosphate + Isopentenyl diphosphate => trans,trans-Farnesyl diphosphate. Geranyl diphosphate + Isopentenyl diphosphate <=> Diphosphate + trans,trans-Farnesyl diphosphate (R02003, EC 2.5.1.10). Catalysed by geranylgeranyl diphosphate synthase, type I: MSLAZ_0340.
(3) trans,trans-Farnesyl diphosphate + Isopentenyl diphosphate => Geranylgeranyl diphosphate. trans,trans-Farnesyl diphosphate + Isopentenyl diphosphate <=> Diphosphate + Geranylgeranyl diphosphate (R02061, EC 2.5.1.29). Catalysed by geranylgeranyl diphosphate synthase, type I: MSLAZ_0340.

## Further reactions
trans,trans-Farnesyl diphosphate => di-trans,poly-cis-Undecaprenyl diphosphate. trans,trans-Farnesyl diphosphate + 8 Isopentenyl diphosphate <=> di-trans,poly-cis-Undecaprenyl diphosphate + 8 Diphosphate (R06447, EC 2.5.1.31). Catalysed by undecaprenyl diphosphate synthase: MSLAZ_2946.
Geranylgeranyl diphosphate => all-trans-Pentaprenyl diphosphate. Geranylgeranyl diphosphate + Isopentenyl diphosphate <=> all-trans-Pentaprenyl diphosphate + Diphosphate (R07475, EC 2.5.1.81). Catalysed by geranylfarnesyl diphosphate synthase: MSLAZ_2737.
Geranylgeranyl diphosphate => tritrans,heptacis-Undecaprenyl diphosphate. Geranylgeranyl diphosphate + 7 Isopentenyl diphosphate <=> 7 Diphosphate + tritrans,heptacis-Undecaprenyl diphosphate (R09730, EC 2.5.1.89). Catalysed by tritrans,polycis-undecaprenyl-diphosphate synthase [geranylgeranyl-diphosphate specific]: MSLAZ_2243.

## Compounds on the reference map, across all species
Pyruvate; Acetyl-CoA; D-Glyceraldehyde 3-phosphate; Isopentenyl diphosphate; Dimethylallyl diphosphate; Acetoacetyl-CoA; Geranyl diphosphate; Geranylgeranyl diphosphate; (S)-3-Hydroxy-3-methylglutaryl-CoA; (R)-Mevalonate; trans,trans-Farnesyl diphosphate; (R)-5-Phosphomevalonate; (2E,6E)-Farnesol; (R)-5-Diphosphomevalonate; all-trans-Hexaprenyl diphosphate; cis-1,4-Polyisoprene; 2-trans,6-trans-Farnesal; all-trans-Nonaprenyl diphosphate; all-trans-Octaprenyl diphosphate; all-trans-Heptaprenyl diphosphate; all-trans-Pentaprenyl diphosphate; Protein C-terminal S-farnesyl-L-cysteine; di-trans,poly-cis-Undecaprenyl diphosphate; Protein C-terminal S-farnesyl-L-cysteine methyl ester; Phytyl diphosphate; ditrans,polycis-Polyprenyl diphosphate; Polyprenol; 2-C-Methyl-D-erythritol 4-phosphate; 4-(Cytidine 5'-diphospho)-2-C-methyl-D-erythritol; 2-Phospho-4-(cytidine 5'-diphospho)-2-C-methyl-D-erythritol; 1-Deoxy-D-xylulose 5-phosphate; 2-C-Methyl-D-erythritol 2,4-cyclodiphosphate; 1-Hydroxy-2-methyl-2-butenyl 4-diphosphate; Isoprene; 2-cis,6-trans-Farnesyl diphosphate; all-trans-Decaprenyl diphosphate; trans,octacis-Decaprenyl diphosphate; Farnesylcysteine; 2-cis,6-cis-Farnesyl diphosphate; tritrans,heptacis-Undecaprenyl diphosphate; trans,polycis-Polyprenyl diphosphate; S-Farnesyl protein; trans,trans-Farnesyl phosphate; Isopentenyl phosphate; (R)-Mevalonate 3-phosphate; (R)-Mevalonate 3,5-bisphosphate; trans-Anhydromevalonate 5-phosphate

The pathway described above: Terpenoid backbone biosynthesis - Methanosarcina lacustris
KEGG pathway mls00900
Class: Metabolism > Metabolism of terpenoids and polyketides

Terpenoids, also known as isoprenoids, are a large class of natural products consisting of isoprene (C5) units. There are two biosynthetic pathways, the mevalonate pathway and the non-mevalonate pathway or the MEP/DOXP pathway, for the terpenoid building blocks: isopentenyl diphosphate (IPP) and dimethylallyl diphosphate (DMAPP). The action of prenyltransferases then generates higher-order building blocks: geranyl diphosphate (GPP), farsenyl diphosphate (FPP), and geranylgeranyl diphosphate (GGPP), which are the precursors of monoterpenoids (C10), sesquiterpenoids (C15), and diterpenoids (C20), respectively. Condensation of these building blocks gives rise to the precursors of sterols (C30) and carotenoids (C40). The MEP/DOXP pathway is absent in higher animals and fungi, but in green plants the MEP/DOXP and mevalonate pathways co-exist in separate cellular compartments. The MEP/DOXP pathway, operating in the plastids, is responsible for the formation of essential oil monoterpenes and linalyl acetate, some sesquiterpenes, diterpenes, and carotenoids and phytol. The mevalonate pathway, operating in the cytosol, gives rise to triterpenes, sterols, and most sesquiterpenes.

## Modules complete in this genome
C10-C20 isoprenoid biosynthesis, bacteria (M00364)
C10-C20 isoprenoid biosynthesis, archaea (M00365)
C5 isoprenoid biosynthesis, mevalonate pathway, archaea (M00849)

## Related pathways
Glycolysis / Gluconeogenesis; Ubiquinone and other terpenoid-quinone biosynthesis; Cysteine and methionine metabolism
